Organism: Agromyces tardus. Proteins placed by automatic annotation (unreviewed entries).

Member: phenylacetate--CoA ligase (EC 6.2.1.30). Genes: paaF (EDM22_03425, A0A3M8AK78)
  2-phenylacetate + ATP + CoA = phenylacetyl-CoA + AMP + diphosphate [RHEA:20956]

Pathway: phenylacetate degradation (aromatic compound metabolism) in Agromyces tardus.
